CDP-diacylglycerol biosynthesis in Caldibacillus debilis GB1

Class: Phospholipid metabolism. Proteins placed by automatic annotation (unreviewed entries).

Sub-pathway: CDP-diacylglycerol from sn-glycerol 3-phosphate
Step 3 of 3: phosphatidate cytidylyltransferase (EC 2.7.7.41). Genes: Cdeb_02084 (A0A420VBQ8)
  a 1,2-diacyl-sn-glycero-3-phosphate + CTP + H(+) = a CDP-1,2-diacyl-sn-glycerol + diphosphate [RHEA:16229]
